L-methionine biosynthesis via de novo pathway in Pedobacter ginsenosidimutans

Class: Amino-acid biosynthesis. Proteins placed by automatic annotation (unreviewed entries).

Sub-pathway: L-homocysteine from O-succinyl-L-homoserine
Step 1 of 1. Genes: metZ (ASU31_16865, A0A0T5VM94)
  O-succinyl-L-homoserine + hydrogen sulfide = L-homocysteine + succinate [RHEA:27826]

Sub-pathway: L-homoserine from L-aspartate
Step 1 of 3: aspartate kinase (EC 2.7.2.4). Genes: ASU31_21285 (A0A0T5VJM1), ASU31_14685 (A0A0T5VNB3)
  L-aspartate + ATP = 4-phospho-L-aspartate + ADP [RHEA:23776]
Step 1 of 3: aspartate kinase (EC 2.7.2.4); homoserine dehydrogenase (EC 1.1.1.3). Genes: ASU31_05885 (A0A0T5VTI6)
  L-aspartate + ATP = 4-phospho-L-aspartate + ADP [RHEA:23776]
  L-homoserine + NAD(+) = L-aspartate 4-semialdehyde + NADH + H(+) [RHEA:15757]
  L-homoserine + NADP(+) = L-aspartate 4-semialdehyde + NADPH + H(+) [RHEA:15761]
Step 2 of 3: aspartate-semialdehyde dehydrogenase (EC 1.2.1.11). Genes: asd (ASU31_19595, A0A0T5VKL3)
  L-aspartate 4-semialdehyde + phosphate + NADP(+) = 4-phospho-L-aspartate + NADPH + H(+) [RHEA:24284]
Step 3 of 3: homoserine dehydrogenase (EC 1.1.1.3). Genes: ASU31_26855 (A0A0T5VGY6)
  L-homoserine + NADP(+) = L-aspartate 4-semialdehyde + NADPH + H(+) [RHEA:15761]

Sub-pathway: L-methionine from L-homocysteine (MetE route)
Step 1 of 1: 5-methyltetrahydropteroyltriglutamate--homocysteine S-methyltransferase (EC 2.1.1.14). Genes: metE (ASU31_03385, A0A0T5VV14)
  5-methyltetrahydropteroyltri-L-glutamate + L-homocysteine = tetrahydropteroyltri-L-glutamate + L-methionine [RHEA:21196]

Sub-pathway: L-methionine from L-homocysteine (MetH route)
Step 1 of 1: methionine synthase (EC 2.1.1.13). Genes: ASU31_05925 (A0A0T5VU82)
  (6S)-5-methyl-5,6,7,8-tetrahydrofolate + L-homocysteine = (6S)-5,6,7,8-tetrahydrofolate + L-methionine [RHEA:11172]

Sub-pathway: O-acetyl-L-homoserine from L-homoserine
Step 1 of 1: homoserine O-acetyltransferase (EC 2.3.1.31). Genes: metXA (ASU31_26780, A0A0T5VHI8)
  L-homoserine + acetyl-CoA = O-acetyl-L-homoserine + CoA [RHEA:13701]
